Organism: Zostera marina
Source: MapMan bin assignment (PLAZA 5.0)

Genes assigned to this bin (1):
- Zosma05g04900

MapMan bin: Amino acid metabolism > biosynthesis > aspartate family > aspartate-derived amino acids > homoserine kinase
Identifier: 4.1.2.2.5
Parent bin: Amino acid metabolism > biosynthesis > aspartate family > aspartate-derived amino acids
